Nucleotide Salvage Pathway in Pseudoalteromonas espejiana ATCC 29659
Subsystem of EMBL GEMs Pseudoalteromonas espejiana ATCC 29659, a genome-scale metabolic model of Pseudoalteromonas espejiana ATCC 29659. It holds 116 reactions and 69 genes.
The model file names no subsystems; reactions are grouped by the subsystem or pathway that their identifiers have in BiGG, VMH, KEGG or MetaCyc, so a group may be only a fragment of its pathway.

1. 2',3'-cyclic-nucleotide phosphodiesterase (UMP) (periplasm), EC 3.1.4.16
   2',3'-Cyclic UMP + H2O -> 3'-UMP + H+  (periplasm)
   Genes: WP_089346815.1

2. 3'-nucleotidase (UMP) (periplasm), EC 3.1.3.6
   3'-UMP + H2O -> Phosphate + Uridine  (periplasm)
   Genes: WP_089346815.1

3. 2',3'-cyclic-nucleotide phosphodiesterase (CMP) (periplasm), EC 3.1.4.16
   2',3'-Cyclic CMP + H2O -> 3'-cmp + H+  (periplasm)
   Genes: WP_089346815.1

4. 3'-nucleotidase (CMP) (periplasm), EC 3.1.3.6
   3'-cmp + H2O -> Cytidine + Phosphate  (periplasm)
   Genes: WP_089346815.1

5. 2',3'-cyclic-nucleotide phosphodiesterase (AMP) (periplasm), EC 3.1.4.16
   2',3'-Cyclic AMP + H2O -> 3'-AMP + H+  (periplasm)
   Genes: WP_089346815.1

6. 3'-nucleotidase (AMP) (periplasm), EC 3.1.3.6
   3'-AMP + H2O -> Adenosine + Phosphate  (periplasm)
   Genes: WP_089346815.1

7. 2',3'-cyclic-nucleotide phosphodiesterase (GMP) (periplasm), EC 3.1.4.16
   2',3'-Cyclic GMP + H2O -> 3'-GMP + H+  (periplasm)
   Genes: WP_089346815.1

8. 3'-nucleotidase (GMP) (periplasm), EC 3.1.3.6
   3'-GMP + H2O -> Guanosine + Phosphate  (periplasm)
   Genes: WP_089346815.1

9. Adenylate kinase, EC 2.7.4.3
   AMP + ATP <-> 2 ADP  (cytosol)
   Genes: WP_089347998.1

10. Adentylate kinase (GTP), EC 2.7.4.4
   AMP + GTP <-> ADP + GDP  (cytosol)
   Genes: WP_089347998.1

11. Adenylate cyclase, EC 4.6.1.1
   ATP -> CAMP + Diphosphate  (cytosol)
   Genes: WP_089346725.1 or WP_089347476.1 or WP_089349075.1

12. 3',5'-cyclic-nucleotide phosphodiesterase, EC 3.1.4.53
   CAMP + H2O -> AMP + H+  (cytosol)
   Genes: WP_089346698.1 or WP_089346934.1 or WP_089347926.1 or WP_089349221.1

13. Ap4A synthetase, EC 2.7.7
   2 ATP + H+ -> P1,P4-Bis(5'-adenosyl) tetraphosphate + Diphosphate  (cytosol)
   Genes: WP_089346737.1

14. Ap4A hydrolase, EC 3.6.1.41
   P1,P4-Bis(5'-adenosyl) tetraphosphate + H2O -> 2 ADP + 2 H+  (cytosol)
   Genes: WP_089346651.1

15. ATP amine hydrolysis (spontaneous), EC 3.5.4.18
   ATP + H+ + H2O -> ITP + Ammonium  (cytosol)
   Genes: none (spontaneous)

16. Adentylate kinase (ITP)
   AMP + ITP <-> ADP + IDP  (cytosol)
   Genes: WP_089347998.1

17. Nucleoside-triphosphatase (ITP), EC 3.6.1.5
   H2O + ITP -> H+ + IDP + Phosphate  (cytosol)
   Genes: WP_089346624.1 or WP_089348630.1

18. Nucleoside triphosphate pyrophosphorylase (itp), EC 3.6.1.8
   H2O + ITP -> H+ + IMP + Diphosphate  (cytosol)
   Genes: WP_089346682.1

19. 5'-nucleotidase (IMP), EC 3.1.3.5
   H2O + IMP -> Inosine + Phosphate  (cytosol)
   Genes: WP_089348431.1 or WP_089349622.1

20. Insosine kinase, EC 2.7.1.73
   ATP + Inosine -> ADP + H+ + IMP  (cytosol)
   Genes: WP_089346898.1

21. Purine-nucleoside phosphorylase (Inosine), EC 2.4.2.15
   Inosine + Phosphate <-> Hypoxanthine + Alpha-D-Ribose 1-phosphate  (cytosol)
   Genes: WP_055018945.1

22. Hypoxanthine dehydrogenase, EC 1.17.1.4
   H2O + Hypoxanthine + Nicotinamide adenine dinucleotide -> H+ + Nicotinamide adenine dinucleotide - reduced + Xanthine  (cytosol)
   Genes: WP_089349644.1 or WP_089349645.1 or WP_089349647.1 or (WP_089349438.1 and WP_089349439.1)

23. Purine-nucleoside phosphorylase (Xanthosine), EC 2.4.2.1
   Phosphate + Xanthosine <-> Alpha-D-Ribose 1-phosphate + Xanthine  (cytosol)
   Genes: WP_055018945.1

24. Purine-nucleoside phosphorylase (Adenosine), EC 2.4.2.1
   Adenosine + Phosphate <-> Adenine + Alpha-D-Ribose 1-phosphate  (cytosol)
   Genes: WP_055018945.1

25. Adenine phosphoribosyltransferase, EC 2.4.2.8
   Adenine + 5-Phospho-alpha-D-ribose 1-diphosphate -> AMP + Diphosphate  (cytosol)
   Genes: WP_089348003.1

26. Purine-nucleoside phosphorylase (Deoxyadenosine), EC 2.4.2.1
   Deoxyadenosine + Phosphate <-> 2-Deoxy-D-ribose 1-phosphate + Adenine  (cytosol)
   Genes: WP_055018945.1

27. Deoxyuridine phosphorylase, EC 2.4.2.4
   Deoxyuridine + Phosphate <-> 2-Deoxy-D-ribose 1-phosphate + Uracil  (cytosol)
   Genes: WP_055018945.1

28. Purine-nucleoside phosphorylase (Deoxyguanosine), EC 2.4.2.4
   Deoxyguanosine + Phosphate <-> 2-Deoxy-D-ribose 1-phosphate + Guanine  (cytosol)
   Genes: WP_055018945.1

29. Purine-nucleoside phosphorylase (Deoxyinosine), EC 2.4.2.4
   Deoxyinosine + Phosphate <-> 2-Deoxy-D-ribose 1-phosphate + Hypoxanthine  (cytosol)
   Genes: WP_055018945.1

30. Thymidine phosphorylase, EC 2.4.2.4
   Phosphate + Thymidine <-> 2-Deoxy-D-ribose 1-phosphate + Thymine  (cytosol)

31. Hypoxanthine phosphoribosyltransferase (Hypoxanthine), EC 2.4.2.8
   Hypoxanthine + 5-Phospho-alpha-D-ribose 1-diphosphate -> IMP + Diphosphate  (cytosol)
   Genes: WP_089348504.1

32. Guanine deaminase, EC 3.5.4.3
   Guanine + H+ + H2O -> Ammonium + Xanthine  (cytosol)
   Genes: WP_089349434.1

33. Xanthine dehydrogenase, EC 1.17.1.4
   H2O + Nicotinamide adenine dinucleotide + Xanthine -> H+ + Nicotinamide adenine dinucleotide - reduced + Urate  (cytosol)
   Genes: WP_089349644.1 or WP_089349645.1 or WP_089349647.1 or (WP_089349438.1 and WP_089349439.1)

34. Guanine phosphoribosyltransferase, EC 2.4.2.8
   Guanine + 5-Phospho-alpha-D-ribose 1-diphosphate -> GMP + Diphosphate  (cytosol)
   Genes: WP_089348504.1

35. Guanylate kinase (GMP:ATP), EC 2.7.4.8
   ATP + GMP <-> ADP + GDP  (cytosol)
   Genes: WP_089348843.1

36. 5'-nucleotidase (GMP), EC 3.1.3.5
   GMP + H2O -> Guanosine + Phosphate  (cytosol)
   Genes: WP_089346815.1 or WP_089348431.1 or WP_089349622.1

37. Guanosine kinase, EC 2.7.1.73
   ATP + Guanosine -> ADP + GMP + H+  (cytosol)
   Genes: WP_089346898.1

38. Purine-nucleoside phosphorylase (Guanosine), EC 2.4.2.15
   Guanosine + Phosphate <-> Guanine + Alpha-D-Ribose 1-phosphate  (cytosol)
   Genes: WP_055018945.1

39. Pyrimidine-nucleoside phosphorylase (uracil), EC 2.4.2.3
   Phosphate + Uridine <-> Alpha-D-Ribose 1-phosphate + Uracil  (cytosol)
   Genes: WP_089349599.1

40. Uracil phosphoribosyltransferase, EC 2.4.2.9
   5-Phospho-alpha-D-ribose 1-diphosphate + Uracil -> Diphosphate + UMP  (cytosol)
   Genes: WP_089349664.1

41. 5'-nucleotidase (UMP), EC 3.1.3.5
   H2O + UMP -> Phosphate + Uridine  (cytosol)
   Genes: WP_089346815.1 or WP_089348431.1 or WP_089348631.1 or WP_089349622.1

42. Uridine kinase (GTP:Uridine), EC 2.7.1.48
   GTP + Uridine -> GDP + H+ + UMP  (cytosol)
   Genes: WP_004587190.1

43. UMP kinase, EC 2.7.4.4
   ATP + UMP <-> ADP + UDP  (cytosol)
   Genes: WP_058548381.1 or WP_089347584.1

44. Cytosine deaminase, EC 3.5.4.1
   Cytosine + H+ + H2O -> Ammonium + Uracil  (cytosol)
   Genes: WP_089346899.1

45. Cytidylate kinase (CMP), EC 2.7.4.25
   ATP + CMP <-> ADP + CDP  (cytosol)
   Genes: WP_089347584.1

46. Nucleoside-diphosphate kinase (ATP:CDP), EC 2.7.4.6
   ATP + CDP <-> ADP + CTP  (cytosol)
   Genes: WP_008111339.1 or WP_089347998.1

47. Nucleoside-triphosphatase (CTP), EC 3.6.1.5
   CTP + H2O -> CDP + H+ + Phosphate  (cytosol)
   Genes: WP_089346624.1

48. Ribonucleoside-diphosphate reductase (CDP), EC 1.17.4.1
   CDP + Reduced thioredoxin -> DCDP + H2O + Oxidized thioredoxin  (cytosol)
   Genes: WP_002960942.1 or (WP_089347577.1 and WP_089347578.1) or (WP_002960942.1 and WP_089347577.1 and WP_089347578.1)

49. Cytidylate kinase (dCMP), EC 2.7.4.25
   ATP + DCMP <-> ADP + DCDP  (cytosol)
   Genes: WP_089347584.1

50. Nucleoside-diphosphate kinase (ATP:dCDP), EC 2.7.4.6
   ATP + DCDP <-> ADP + DCTP  (cytosol)
   Genes: WP_008111339.1 or WP_089347998.1

51. DCTP deaminase, EC 3.5.4.13
   DCTP + H+ + H2O -> DUTP + Ammonium  (cytosol)
   Genes: WP_089346331.1 or WP_089347429.1

52. DUTP diphosphatase, EC 3.6.1.23
   DUTP + H2O -> DUMP + H+ + Diphosphate  (cytosol)
   Genes: WP_089346328.1

53. 5'-nucleotidase (dUMP), EC 3.1.3.89
   DUMP + H2O -> Deoxyuridine + Phosphate  (cytosol)
   Genes: WP_089346815.1 or WP_089348431.1 or WP_089348631.1 or WP_089349622.1

54. Deoxyuridine kinase (ATP:Deoxyuridine), EC 2.7.1.21
   ATP + Deoxyuridine -> ADP + DUMP + H+  (cytosol)
   Genes: WP_089349575.1

55. Thymidylate synthase, EC 2.1.1.45
   DUMP + 5,10-Methylenetetrahydrofolate -> 7,8-Dihydrofolate + DTMP  (cytosol)
   Genes: WP_089348144.1 or WP_089348372.1

56. DTMP kinase, EC 2.7.4.9
   ATP + DTMP <-> ADP + DTDP  (cytosol)
   Genes: WP_089347391.1

57. Nucleoside-diphosphate kinase (ATP:dTDP), EC 2.7.4.6
   ATP + DTDP <-> ADP + DTTP  (cytosol)
   Genes: WP_008111339.1 or WP_089347998.1

58. Nucleoside triphosphate pyrophosphorylase (dttp), EC 3.6.1.19
   DTTP + H2O -> DTMP + H+ + Diphosphate  (cytosol)
   Genes: WP_089349170.1

59. 5'-nucleotidase (dTMP), EC 3.1.3.89
   DTMP + H2O -> Phosphate + Thymidine  (cytosol)
   Genes: WP_089346815.1 or WP_089348431.1 or WP_089348631.1 or WP_089349622.1

60. Thymidine kinase (ATP:thymidine), EC 2.7.1.21
   ATP + Thymidine -> ADP + DTMP + H+  (cytosol)
   Genes: WP_089349575.1

61. Uridylate kinase (dUMP), EC 2.7.4.9
   ATP + DUMP <-> ADP + DUDP  (cytosol)
   Genes: WP_058548381.1

62. Nucleoside-diphosphate kinase (ATP:dUDP), EC 2.7.4.6
   ATP + DUDP <-> ADP + DUTP  (cytosol)
   Genes: WP_008111339.1 or WP_089347998.1

63. Nucleoside triphosphate pyrophosphorylase (dctp), EC 3.6.1.65
   DCTP + H2O -> DCMP + H+ + Diphosphate  (cytosol)
   Genes: WP_089349170.1

64. 5'-nucleotidase (dCMP), EC 3.1.3.89
   DCMP + H2O -> Deoxycytidine + Phosphate  (cytosol)
   Genes: WP_089346815.1 or WP_089348431.1 or WP_089349622.1

65. Deoxycytidine deaminase, EC 3.5.4.5
   Deoxycytidine + H+ + H2O -> Deoxyuridine + Ammonium  (cytosol)
   Genes: WP_089349598.1

66. Nucleoside triphosphate pyrophosphorylase (ctp), EC 3.6.1.8
   CTP + H2O -> CMP + H+ + Diphosphate  (cytosol)
   Genes: WP_089349170.1

67. Diguanylate cyclase
   2 GTP -> 2 Diphosphate + Cyclic diguanosine monophosphate  (cytosol)
   Genes: WP_089346450.1 or WP_089346668.1 or WP_089347861.1 or WP_089347893.1 or WP_089347995.1 or WP_089348022.1 or WP_089348471.1 or WP_089348635.1 or WP_089348636.1 or WP_089348954.1 or WP_089349106.1 or WP_089349147.1 or WP_089349426.1 or WP_089349740.1 or WP_089349825.1 or WP_089349837.1

68. GTP amine hydrolysis (spontaneous)
   GTP + H+ + H2O -> Ammonium + XTP  (cytosol)
   Genes: none (spontaneous)

69. Nucleoside triphosphate pyrophosphorylase (xtp), EC 3.6.1.66
   H2O + XTP -> H+ + Diphosphate + Xanthosine 5'-phosphate  (cytosol)
   Genes: WP_089346682.1

70. 5'-nucleotidase (XMP), EC 3.1.3.5
   H2O + Xanthosine 5'-phosphate -> Phosphate + Xanthosine  (cytosol)
   Genes: WP_089346815.1 or WP_089348431.1 or WP_089349622.1

71. Guanylate cyclase, EC 4.6.1.2
   GTP -> 3',5'-Cyclic GMP + Diphosphate  (cytosol)
   Genes: WP_089346725.1 or WP_089349075.1

72. 3',5'-cyclic-nucleotide phosphodiesterase, EC 3.1.4.35
   3',5'-Cyclic GMP + H2O -> GMP + H+  (cytosol)
   Genes: WP_089346698.1 or WP_089346934.1 or WP_089349221.1

73. Linear diguanylate phosphodiesterase
   H2O + 5-Phosphoguanylyl(3->5)guanosine -> 2 GMP + H+  (cytosol)

74. Nucleoside-diphosphate kinase (ATP:GDP), EC 2.7.4.6
   ATP + GDP <-> ADP + GTP  (cytosol)
   Genes: WP_008111339.1 or WP_089347998.1

75. Nucleoside-diphosphate kinase (ATP:UDP), EC 2.7.4.6
   ATP + UDP <-> ADP + UTP  (cytosol)
   Genes: WP_008111339.1 or WP_089347998.1

76. Nucleoside triphosphate pyrophosphorylase (utp), EC 3.6.1.8
   H2O + UTP -> H+ + Diphosphate + UMP  (cytosol)
   Genes: WP_089349170.1

77. Nicotinate-nucleotide adenylyltransferase, EC 2.7.7.18
   ATP + H+ + Nicotinate D-ribonucleotide <-> Deamino-NAD+ + Diphosphate  (cytosol)
   Genes: WP_089347202.1

78. 5'-nucleotidase (XMP), EC 3.1.3.5
   H2O + Xanthosine 5'-phosphate -> Phosphate + Xanthosine  (periplasm)
   Genes: WP_089349622.1

79. 5'-nucleotidase (IMP), EC 3.1.3.5
   H2O + IMP -> Inosine + Phosphate  (periplasm)
   Genes: WP_089349622.1

80. 5'-nucleotidase (dIMP) (periplasm)
   DIMP + H2O -> Deoxyinosine + Phosphate  (periplasm)
   Genes: WP_089349622.1

81. 5'-nucleotidase (dUMP), EC 3.1.3.89
   DUMP + H2O -> Deoxyuridine + Phosphate  (periplasm)
   Genes: WP_089349622.1

82. 5'-nucleotidase (UMP), EC 3.1.3.5
   H2O + UMP -> Phosphate + Uridine  (periplasm)
   Genes: WP_089349622.1

83. 5'-nucleotidase (dCMP), EC 3.1.3.89
   DCMP + H2O -> Deoxycytidine + Phosphate  (periplasm)
   Genes: WP_089349622.1

84. 5'-nucleotidase (CMP), EC 3.1.3.91
   CMP + H2O -> Cytidine + Phosphate  (cytosol)
   Genes: WP_089346815.1 or WP_089348431.1 or WP_089349622.1

85. Cytidine deaminase, EC 3.5.4.5
   Cytidine + H+ + H2O -> Ammonium + Uridine  (cytosol)
   Genes: WP_089349598.1

86. Cytidine kinase (GTP), EC 2.7.1.48
   Cytidine + GTP -> CMP + GDP + H+  (cytosol)
   Genes: WP_004587190.1

87. 5'-nucleotidase (CMP), EC 3.1.3.91
   CMP + H2O -> Cytidine + Phosphate  (periplasm)
   Genes: WP_089349622.1

88. 5'-nucleotidase (dTMP), EC 3.1.3.89
   DTMP + H2O -> Phosphate + Thymidine  (periplasm)
   Genes: WP_089349622.1

89. 5'-nucleotidase (dAMP), EC 3.1.3.89
   DAMP + H2O -> Deoxyadenosine + Phosphate  (periplasm)
   Genes: WP_089349622.1

90. 5'-nucleotidase (AMP), EC 3.1.3.5
   AMP + H2O -> Adenosine + Phosphate  (cytosol)
   Genes: WP_089346815.1 or WP_089348431.1 or WP_089349622.1

91. Adenosine deaminase, EC 3.5.4.4
   Adenosine + H+ + H2O -> Inosine + Ammonium  (cytosol)
   Genes: WP_089346307.1

92. Adenosine kinase, EC 2.7.1.74
   Adenosine + ATP -> ADP + AMP + H+  (cytosol)
   Genes: WP_089347998.1

93. 5'-nucleotidase (AMP), EC 3.1.3.5
   AMP + H2O -> Adenosine + Phosphate  (periplasm)
   Genes: WP_089349622.1

94. 5'-nucleotidase (dGMP), EC 3.1.3.89
   DGMP + H2O -> Deoxyguanosine + Phosphate  (periplasm)
   Genes: WP_089349622.1

95. 5'-nucleotidase (GMP), EC 3.1.3.5
   GMP + H2O -> Guanosine + Phosphate  (periplasm)
   Genes: WP_089349622.1

96. Nucleoside-triphosphatase (GTP), EC 3.6.5.6
   GTP + H2O -> GDP + H+ + Phosphate  (cytosol)
   Genes: WP_089346624.1

97. Nucleoside triphosphate pyrophosphorylase (gtp), EC 3.6.1.8
   GTP + H2O -> GMP + H+ + Diphosphate  (cytosol)
   Genes: WP_089346466.1 or WP_089349170.1

98. Nucleoside triphosphate pyrophosphorylase (atp), EC 3.6.1.8
   ATP + H2O -> AMP + H+ + Diphosphate  (cytosol)
   Genes: WP_089349170.1

99. Nucleoside triphosphate tripolyhydrolase
   GTP + H2O -> Guanosine + Inorganic triphosphate  (cytosol)
   Genes: WP_089347901.1 or WP_089349343.1

100. Ribonucleoside-diphosphate reductase (ADP), EC 1.17.4.1
   ADP + Reduced thioredoxin -> DADP + H2O + Oxidized thioredoxin  (cytosol)
   Genes: WP_002960942.1 or (WP_089347577.1 and WP_089347578.1) or (WP_002960942.1 and WP_089347577.1 and WP_089347578.1)

101. Deoxyadenylate kinase, EC 2.7.4.3
   ATP + DAMP <-> ADP + DADP  (cytosol)
   Genes: WP_089347998.1 or WP_089348491.1

102. Nucleoside-diphosphate kinase (ATP:dADP), EC 2.7.4.6
   ATP + DADP <-> ADP + DATP  (cytosol)
   Genes: WP_008111339.1 or WP_089347998.1

103. DATP amine hydrolysis (spontaneous)
   DATP + H+ + H2O -> DITP + Ammonium  (cytosol)
   Genes: none (spontaneous)

104. Nucleoside triphosphate pyrophosphorylase (ditp), EC 3.6.1.66
   DITP + H2O -> DIMP + H+ + Diphosphate  (cytosol)
   Genes: WP_089346682.1

105. 5'-nucleotidase (dIMP)
   DIMP + H2O -> Deoxyinosine + Phosphate  (cytosol)
   Genes: WP_089348431.1

106. Nucleoside triphosphate pyrophosphorylase (datp), EC 3.6.1.19
   DATP + H2O -> DAMP + H+ + Diphosphate  (cytosol)
   Genes: WP_089349170.1

107. 5'-nucleotidase (dAMP), EC 3.1.3.89
   DAMP + H2O -> Deoxyadenosine + Phosphate  (cytosol)
   Genes: WP_089346815.1 or WP_089348431.1 or WP_089349622.1

108. Deoxyadenosine deaminase, EC 3.5.4.4
   Deoxyadenosine + H+ + H2O -> Deoxyinosine + Ammonium  (cytosol)
   Genes: WP_089346307.1

109. Ribonucleoside-diphosphate reductase (GDP), EC 1.17.4.1
   GDP + Reduced thioredoxin -> DGDP + H2O + Oxidized thioredoxin  (cytosol)
   Genes: WP_002960942.1 or (WP_089347577.1 and WP_089347578.1) or (WP_002960942.1 and WP_089347577.1 and WP_089347578.1)

110. Deoxyguanylate kinase (dGMP:ATP), EC 2.7.4.8
   ATP + DGMP <-> ADP + DGDP  (cytosol)
   Genes: WP_089348843.1

111. Nucleoside-diphosphate kinase (ATP:dGDP), EC 2.7.4.6
   ATP + DGDP <-> ADP + DGTP  (cytosol)
   Genes: WP_008111339.1 or WP_089347998.1

112. Nucleoside triphosphate pyrophosphorylase (dgtp), EC 3.6.1.19
   DGTP + H2O -> DGMP + H+ + Diphosphate  (cytosol)
   Genes: WP_089346466.1 or WP_089349170.1

113. 5'-nucleotidase (dGMP), EC 3.1.3.89
   DGMP + H2O -> Deoxyguanosine + Phosphate  (cytosol)
   Genes: WP_089346815.1 or WP_089348431.1 or WP_089349622.1

114. Nucleoside triphosphate tripolyhydrolase, EC 3.1.5.1
   DGTP + H2O -> Deoxyguanosine + Inorganic triphosphate  (cytosol)
   Genes: WP_089347901.1 or WP_089349343.1

115. Ribonucleoside-diphosphate reductase (UDP), EC 1.17.4.1
   Reduced thioredoxin + UDP -> DUDP + H2O + Oxidized thioredoxin  (cytosol)
   Genes: WP_002960942.1 or (WP_089347577.1 and WP_089347578.1) or (WP_002960942.1 and WP_089347577.1 and WP_089347578.1)

116. Ribonucleoside-triphosphate reductase (GTP) (flavodoxin)
   GTP + Flavodoxin (reduced) - obsolete -> DGTP + H2O + Flavodoxin (oxidized) - obsolete  (cytosol)